One subsystem of phaeogem Pelvetia canaliculata, a genome-scale metabolic model of Pelvetia canaliculata: 4 reactions and 6 genes.

1. GTP 7,8-8,9-dihydrolase
   GTP + H2O -> H+ + formate + 7,8-dihydroneopterin 3'-triphosphate  (cytosol)
   Genes: (P_canaliculata_contig150684_6376_1) or (P_canaliculata_contig2065_10302_1)

2. Dihydroneopterin triphosphate pyrophosphatase
   7,8-dihydroneopterin 3'-triphosphate + H2O -> diphosphate + H+ + 7,8-dihydroneopterin 3'-phosphate  (cytosol)
   Genes: P_canaliculata_contig8428_22231_1

3. 2-Amino-4-hydroxy-6-(D-erythro-1,2,3-trihydroxypropyl)-7,8-
   D-erythro-7,8-dihydroneopterin -> glycolaldehyde + 6-(hydroxymethyl)-7,8-dihydropterin  (cytosol)
   Genes: (P_canaliculata_contig9761_23860_1) or (P_canaliculata_contig141645_5357_1) or (P_canaliculata_contig6_19221_1)

4. ATP:2-amino-4-hydroxy-6-hydroxymethyl-7,8-dihydropteridine
   6-(hydroxymethyl)-7,8-dihydropterin + ATP -> H+ + (7,8-dihydropterin-6-yl)methyl diphosphate + AMP  (cytosol)
   Genes: (P_canaliculata_contig9761_23860_1) or (P_canaliculata_contig141645_5357_1) or (P_canaliculata_contig6_19221_1)

Subsystem: 6-hydroxymethyl-dihydropterin diphosphate biosynthesis I